Pathway: Acarbose and validamycin biosynthesis - Providencia alcalifaciens
KEGG pathway pala00525
Organism: Providencia alcalifaciens (Prokaryotes > Bacteria > Enterobacteria > Providencia)
Derived from the reference map by orthology, which does not show that the pathway is active here.
Class: Metabolism > Biosynthesis of other secondary metabolites

[Reactions]
D-Glucose 1-phosphate => dTDP-glucose. dTTP + D-Glucose 1-phosphate <=> Diphosphate + dTDP-glucose (R02328, EC 2.7.7.24). Catalysed by glucose-1-phosphate thymidylyltransferase: rfbA (CO695_05065), rfbA (CO695_05740).
dTDP-glucose => dTDP-4-oxo-6-deoxy-D-glucose. dTDP-glucose <=> dTDP-4-oxo-6-deoxy-D-glucose + H2O (R06513, EC 4.2.1.46). Catalysed by dTDP-glucose 4,6-dehydratase: CO695_05735.
